Pentose phosphate pathway in Pontibacter oryzae

Class: Carbohydrate degradation. Proteins placed by automatic annotation (unreviewed entries).

Sub-pathway: D-glyceraldehyde 3-phosphate and beta-D-fructose 6-phosphate from D-ribose 5-phosphate and D-xylulose 5-phosphate (non-oxidative stage)
Step 2 of 3: transaldolase (EC 2.2.1.2). Genes: fsa (D1627_08260, A0A399SG47)
  D-sedoheptulose 7-phosphate + D-glyceraldehyde 3-phosphate = D-erythrose 4-phosphate + beta-D-fructose 6-phosphate [RHEA:17053]

Sub-pathway: D-ribulose 5-phosphate from D-glucose 6-phosphate (oxidative stage)
Step 1 of 3: glucose-6-phosphate dehydrogenase (NADP(+)) (EC 1.1.1.49); glucose-6-phosphate dehydrogenase [NAD(P)(+)] (EC 1.1.1.363). Genes: zwf (D1627_08635, A0A399SIV1)
  D-glucose 6-phosphate + NADP(+) = 6-phospho-D-glucono-1,5-lactone + NADPH + H(+) [RHEA:15841]
Step 2 of 3: 6-phosphogluconolactonase (EC 3.1.1.31). Genes: pgl (D1627_08640, A0A399SHQ6)
  6-phospho-D-glucono-1,5-lactone + H2O = 6-phospho-D-gluconate + H(+) [RHEA:12556]
Step 3 of 3: phosphogluconate dehydrogenase (NADP(+)-dependent, decarboxylating) (EC 1.1.1.44). Genes: D1627_08625 (A0A399SEH5)
  6-phospho-D-gluconate + NADP(+) = D-ribulose 5-phosphate + CO2 + NADPH [RHEA:10116]
